Gluconeogenesis in Pseudocitrobacter corydidari

Genome GCF_021172065.1 (Gammaproteobacteria); 4 of 6 orthologous groups present.

- PpsA, Phosphoenolpyruvate synthase/pyruvate phosphate dikinase (COG0574; EC 2.7.9.1;EC 2.7.9.2): G163CM_RS04960 (WP_231827096.1, 792 aa)
  pyruvate + phosphate + ATP = phosphoenolpyruvate + AMP + diphosphate + H(+); pyruvate + ATP + H2O = phosphoenolpyruvate + AMP + phosphate + 2 H(+)
- PckA, Phosphoenolpyruvate carboxykinase, ATP-dependent (COG1866; EC 4.1.1.49): G163CM_RS19615 (WP_231826029.1, 538 aa)
  oxaloacetate + ATP = phosphoenolpyruvate + ADP + CO2
- Fbp, Fructose-1,6-bisphosphatase (COG0158; EC 3.1.3.11): G163CM_RS15360 (WP_015966159.1, 332 aa)
  beta-D-fructose 1,6-bisphosphate + H2O = beta-D-fructose 6-phosphate + phosphate
- SuhB, Archaeal fructose-1,6-bisphosphatase (COG0483; EC 3.1.3.11): G163CM_RS00655 (WP_015963421.1, 267 aa)
  beta-D-fructose 1,6-bisphosphate + H2O = beta-D-fructose 6-phosphate + phosphate
Not found in this genome: PckG (COG1274), FbpC (COG3855)
